# Cysteine and methionine metabolism - Saccharothrix sp. 6-C
KEGG pathway sacx00270
Organism: Saccharothrix sp. 6-C (Prokaryotes > Bacteria > Actinomycetota > Saccharothrix)
Derived from the reference map by orthology, which does not show that the pathway is active here.
Only part of this genome's gene assignments is listed here.
Class: Metabolism > Amino acid metabolism

Cysteine and methionine are sulfur-containing amino acids. Cysteine is synthesized from serine through different pathways in different organism groups. In bacteria and plants, cysteine is converted from serine (via acetylserine) by transfer of hydrogen sulfide. In animals, methionine-derived homocysteine is used as sulfur source and its condensation product with serine (cystathionine) is converted to cysteine. Cysteine is metabolized to pyruvate in multiple routes. Methionine is an essential amino acid, which animals cannot synthesize. In bacteria and plants, methionine is synthesized from aspartate. S-Adenosylmethionine (SAM), synthesized from methionine and ATP, is a methyl group donor in many important transfer reactions including DNA methylation for regulation of gene expression. SAM may also be used to regenerate methionine in the methionine salvage pathway.

## Reactions
S-Adenosyl-L-methionine => S-Adenosylmethioninamine. S-Adenosyl-L-methionine + H+ <=> S-Adenosylmethioninamine + CO2 (R00178, EC 4.1.1.50). Catalysed by S-adenosylmethionine decarboxylase: speD (IOD16_27880).
5'-Methylthioadenosine => S-Methyl-5-thio-D-ribose 1-phosphate. 5'-Methylthioadenosine + Orthophosphate <=> Adenine + S-Methyl-5-thio-D-ribose 1-phosphate (R01402, EC 2.4.2.28). Catalysed by purine-nucleoside/S-methyl-5'-thioadenosine phosphorylase / adenosine deaminase: pgeF (IOD16_28560).
S-Methyl-5-thio-D-ribose 1-phosphate <=> S-Methyl-5-thio-D-ribulose 1-phosphate (R04420, EC 5.3.1.23). Catalysed by methylthioribose-1-phosphate isomerase: IOD16_02790.
S-Methyl-5-thio-D-ribulose 1-phosphate => 2,3-Diketo-5-methylthiopentyl-1-phosphate. S-Methyl-5-thio-D-ribulose 1-phosphate <=> 2,3-Diketo-5-methylthiopentyl-1-phosphate + H2O (R07392, EC 4.2.1.109). Catalysed by methylthioribulose-1-phosphate dehydratase: mtnB (IOD16_02800).
2,3-Diketo-5-methylthiopentyl-1-phosphate => 1,2-Dihydroxy-5-(methylthio)pent-1-en-3-one. 2,3-Diketo-5-methylthiopentyl-1-phosphate + H2O <=> 1,2-Dihydroxy-5-(methylthio)pent-1-en-3-one + Orthophosphate (R07395, EC 3.1.3.77). Catalysed by enolase-phosphatase E1: mtnC (IOD16_02795).
L-Homocysteine => L-Methionine. 5-Methyltetrahydrofolate + L-Homocysteine <=> Tetrahydrofolate + L-Methionine (R00946, EC 2.1.1.13). Catalysed by 5-methyltetrahydrofolate--homocysteine methyltransferase: metH (IOD16_10220).
O-Acetyl-L-serine + Hydrogen sulfide => L-Cysteine. O-Acetyl-L-serine + Hydrogen sulfide <=> L-Cysteine + Acetate (R00897, EC 2.5.1.47). Catalysed by cysteine synthase: IOD16_34320.
L-Homocysteine => L-Methionine. S-Methyl-L-methionine + L-Homocysteine <=> 2 L-Methionine (R11063, EC 2.1.1.10). Catalysed by homocysteine S-methyltransferase: mmuM (IOD16_12540).
3-Phosphonooxypyruvate <=> 3-Phospho-D-glycerate. 3-Phospho-D-glycerate + NAD+ <=> 3-Phosphonooxypyruvate + NADH + H+ (R01513, EC 1.1.1.95). Catalysed by D-3-phosphoglycerate dehydrogenase / 2-oxoglutarate reductase: IOD16_29910.
O-Phospho-L-serine => L-Cysteine. O-Phospho-L-serine + Hydrogen sulfide <=> L-Cysteine + Orthophosphate (R07274, EC 2.5.1.47). Catalysed by cysteine synthase: IOD16_34320.
